Organism: Fonsecaea monophora. Proteins placed by automatic annotation (unreviewed entries).

Member: glycogen(starch) synthase (EC 2.4.1.11). Genes: AYO21_07071 (A0A177F3A5)
  [(1->4)-alpha-D-glucosyl](n) + UDP-alpha-D-glucose = [(1->4)-alpha-D-glucosyl](n+1) + UDP + H(+) [RHEA:18549]
Other members. Genes: AYO21_00479 (A0A177FMV5)

Pathway: glycogen biosynthesis (glycan biosynthesis) in Fonsecaea monophora.
